# Cell wall organisation > pectin > rhamnogalacturonan I > modification and degradation > rhamnogalacturonan-I O-acetyltransferase (TBL)

Organism: Trifolium pratense
Source: MapMan bin assignment (PLAZA 5.0)

Genes assigned to this bin (2):
- TPR.G30667
- TPR.G11373

Identifier: 21.3.2.2.2
Parent bin: Cell wall organisation > pectin > rhamnogalacturonan I > modification and degradation
